Vesicle trafficking > post-Golgi trafficking > clathrin coated vesicle (CCV) machinery > clathrin triskelion structure > light chain
Zea mays, MapMan bin assignment (PLAZA 5.0)

Identifier: 22.3.1.1.2
Parent bin: Vesicle trafficking > post-Golgi trafficking > clathrin coated vesicle (CCV) machinery > clathrin triskelion structure

Genes assigned to this bin (4):
LOC100216721, LOC100277113, LOC103632305, LOC113475843
